Quorum sensing - Desulfurococcus amylolyticus 1221n
KEGG pathway dka02024
Organism: Desulfurococcus amylolyticus 1221n (Prokaryotes > Archaea > Thermoproteota > Desulfurococcus)
The steps and any description are KEGG's general ones. This genome's genes are matched to them by orthology.
Class: Cellular Processes > Cellular community - prokaryotes

## Genes
DKAM_0231: extracellular solute-binding protein, family 5 [K02035]
DKAM_0286: extracellular solute-binding protein, family 5 [K02035]
DKAM_0397: Predicted solute binding protein [K02035]
DKAM_0867: Oligopeptide/dipeptide ABC transporter, periplasmic peptide-binding protein [K02035]
DKAM_0232: binding-protein-dependent transport systems inner membrane component [K02033]
DKAM_0287: binding-protein-dependent transport systems inner membrane component [K02033]
DKAM_0396: binding-protein-dependent transport systems inner membrane component [K02033]
DKAM_0866: ABC-type dipeptide/oligopeptide/nickel transport system, permease component [K02033]
DKAM_0233: binding-protein-dependent transport systems inner membrane component [K02034]
DKAM_0288: binding-protein-dependent transport systems inner membrane component [K02034]
DKAM_0395: binding-protein-dependent transport systems inner membrane component [K02034]
DKAM_0865: Peptide ABC transporter, permease protein [K02034]
DKAM_0234: oligopeptide/dipeptide ABC transporter, ATPase subunit [K02031]
DKAM_0289: oligopeptide/dipeptide ABC transporter, ATPase subunit [K02031]
DKAM_0392: oligopeptide/dipeptide ABC transporter, ATPase subunit [K02031]
DKAM_0391: oligopeptide/dipeptide ABC transporter, ATPase subunit [K02032]
DKAM_1152: preprotein translocase subunit SecY [K03076]
DKAM_1107: Probable signal recognition particle protein [K03110]
DKAM_1410: GTP-binding signal recognition particle SRP54, G-domain protein [K03106; EC 3.6.5.4]
